EMBL GEMs Dyella jiangningensis SBZ 3 12: Glycerophospholipid metabolism
Organism: Dyella jiangningensis SBZ 3 12
162 reactions and 20 genes.
The model file names no subsystems; reactions are grouped by the subsystem or pathway that their identifiers have in BiGG, VMH, KEGG or MetaCyc, so a group may be only a fragment of its pathway.

1. 2-acyl-glycerophospho-ethanolamine acyltransferase (n-C12:0)
   2-Acyl-sn-glycero-3-phosphoethanolamine (n-C12:0) + ATP + Dodecanoate (n-C12:0) => AMP + Phosphatidylethanolamine (didodecanoyl, n-C12:0) + Diphosphate  (cytosol)
   Genes: WP_038622478.1

2. 2-acyl-glycerophospho-ethanolamine acyltransferase (n-C14:0)
   2-Acyl-sn-glycero-3-phosphoethanolamine (n-C14:0) + ATP + Tetradecanoate (n-C14:0) => AMP + Phosphatidylethanolamine (ditetradecanoyl, n-C14:0) + Diphosphate  (cytosol)
   Genes: WP_038622478.1

3. 2-acyl-glycerophospho-ethanolamine acyltransferase (n-C14:1)
   2-Acyl-sn-glycero-3-phosphoethanolamine (n-C14:1) + ATP + Tetradecenoate (n-C14:1) => AMP + Phosphatidylethanolamine (ditetradec-7-enoyl, n-C14:1) + Diphosphate  (cytosol)
   Genes: WP_038622478.1

4. 2-acyl-glycerophospho-ethanolamine acyltransferase (n-C16:1)
   2-Acyl-sn-glycero-3-phosphoethanolamine (n-C16:1) + ATP + Hexadecenoate (n-C16:1) => AMP + Phosphatidylethanolamine (dihexadec-9enoyl, n-C16:1) + Diphosphate  (cytosol)
   Genes: WP_038622478.1

5. 2-acyl-glycerophospho-ethanolamine acyltransferase (n-C18:1)
   2-Acyl-sn-glycero-3-phosphoethanolamine (n-C18:1) + ATP + Octadecenoate (n-C18:1) => AMP + Phosphatidylethanolamine (dioctadec-11-enoyl, n-C18:1) + Diphosphate  (cytosol)
   Genes: WP_038622478.1

6. 2-acyl-glycerophospho-glycerol acyltransferase (n-C12:0)
   2-Acyl-sn-glycero-3-phosphoglycerol (n-C12:0) + ATP + Dodecanoate (n-C12:0) => AMP + Phosphatidylglycerol (didodecanoyl, n-C12:0) + Diphosphate  (cytosol)
   Genes: WP_038622478.1

7. 2-acyl-glycerophospho-glycerol acyltransferase (n-C14:0)
   2-Acyl-sn-glycero-3-phosphoglycerol (n-C14:0) + ATP + Tetradecanoate (n-C14:0) => AMP + Phosphatidylglycerol (ditetradecanoyl, n-C14:0) + Diphosphate  (cytosol)
   Genes: WP_038622478.1

8. 2-acyl-glycerophospho-glycerol acyltransferase (n-C14:1)
   2-Acyl-sn-glycero-3-phosphoglycerol (n-C14:1) + ATP + Tetradecenoate (n-C14:1) => AMP + Phosphatidylglycerol (ditetradec-7-enoyl, n-C14:1) + Diphosphate  (cytosol)
   Genes: WP_038622478.1

9. 2-acyl-glycerophospho-glycerol acyltransferase (n-C16:1)
   2-Acyl-sn-glycero-3-phosphoglycerol (n-C16:1) + ATP + Hexadecenoate (n-C16:1) => AMP + Phosphatidylglycerol (dihexadec-9-enoyl, n-C16:1) + Diphosphate  (cytosol)
   Genes: WP_038622478.1

10. 2-acyl-glycerophospho-glycerol acyltransferase (n-C18:1)
   2-Acyl-sn-glycero-3-phosphoglycerol (n-C18:1) + ATP + Octadecenoate (n-C18:1) => AMP + Phosphatidylglycerol (dioctadec-11-enoyl, n-C18:1) + Diphosphate  (cytosol)
   Genes: WP_038622478.1

11. Glycerol-3-phosphate dehydrogenase (NADP), EC 1.1.1.94
   Dihydroxyacetone phosphate + H+ + NADPH => Glycerol 3-phosphate + NADP+  (cytosol)
   Genes: WP_038622167.1

12. Glycerol-3-phosphate acyltransferase (C12:0), EC 2.3.1.15
   Dodecanoyl-ACP (n-C12:0ACP) + Glycerol 3-phosphate => 1-dodecanoyl-sn-glycerol 3-phosphate + Acyl carrier protein  (cytosol)
   Genes: WP_038624894.1

13. 1-tetradecanoyl-sn-glycerol 3-phosphate O-acyltransferase (n-C12:0), EC 2.3.1.51
   1-dodecanoyl-sn-glycerol 3-phosphate + Dodecanoyl-ACP (n-C12:0ACP) => Acyl carrier protein + 1,2-didodecanoyl-sn-glycerol 3-phosphate  (cytosol)

14. CDP-diacylglycerol synthetase (n-C12:0), EC 2.7.7.41
   CTP + H+ + 1,2-didodecanoyl-sn-glycerol 3-phosphate => CDP-1,2-didodecanoylglycerol + Diphosphate  (cytosol)
   Genes: WP_038620304.1

15. Phosphatidylglycerol synthase (n-C12:0), EC 2.7.8.5
   CDP-1,2-didodecanoylglycerol + Glycerol 3-phosphate => CMP + H+ + Phosphatidylglycerophosphate (didodecanoyl, n-C12:0)  (cytosol)
   Genes: WP_038617552.1

16. Phosphatidylglycerol phosphate phosphatase (n-C14:0), EC 3.1.3.27
   H2O + Phosphatidylglycerophosphate (didodecanoyl, n-C12:0) => Phosphatidylglycerol (didodecanoyl, n-C12:0) + Phosphate  (cytosol)
   Genes: WP_038619345.1 or WP_051595170.1

17. Phosphatidylserine syntase (n-C12:0), EC 2.7.8.8
   CDP-1,2-didodecanoylglycerol + L-Serine => CMP + H+ + Phosphatidylserine (didodecanoyl, n-C12:0)  (cytosol)
   Genes: WP_038620939.1 or WP_081804497.1

18. Phosphatidylserine decarboxylase (n-C12:0), EC 4.1.1.65
   H+ + Phosphatidylserine (didodecanoyl, n-C12:0) => CO2 + Phosphatidylethanolamine (didodecanoyl, n-C12:0)  (cytosol)
   Genes: WP_038619387.1

19. Phosphatidate phosphatase (n-C12:0)
   H2O + 1,2-didodecanoyl-sn-glycerol 3-phosphate => 1,2-Diacyl-sn-glycerol (didodecanoyl, n-C12:0) + Phosphate  (cytosol)
   Genes: WP_038619345.1

20. Diacylglycerol kinase (n-C12:0)
   1,2-Diacyl-sn-glycerol (didodecanoyl, n-C12:0) + ATP => ADP + H+ + 1,2-didodecanoyl-sn-glycerol 3-phosphate  (cytosol)
   Genes: WP_038615633.1

21. Glycerol-3-phosphate acyltransferase (C14:0), EC 2.3.1.15
   Glycerol 3-phosphate + Myristoyl-ACP (n-C14:0ACP) => 1-tetradecanoyl-sn-glycerol 3-phosphate + Acyl carrier protein  (cytosol)

22. 1-tetradecanoyl-sn-glycerol 3-phosphate O-acyltransferase (n-C14:0), EC 2.3.1.51
   1-tetradecanoyl-sn-glycerol 3-phosphate + Myristoyl-ACP (n-C14:0ACP) => Acyl carrier protein + 1,2-ditetradecanoyl-sn-glycerol 3-phosphate  (cytosol)

23. CDP-diacylglycerol synthetase (n-C14:0), EC 2.7.7.41
   CTP + H+ + 1,2-ditetradecanoyl-sn-glycerol 3-phosphate => CDP-1,2-ditetradecanoylglycerol + Diphosphate  (cytosol)
   Genes: WP_038620304.1

24. Phosphatidylglycerol synthase (n-C14:0)
   CDP-1,2-ditetradecanoylglycerol + Glycerol 3-phosphate => CMP + H+ + Phosphatidylglycerophosphate (ditetradecanoyl, n-C14:0)  (cytosol)
   Genes: WP_038617552.1

25. Phosphatidylglycerol phosphate phosphatase (n-C14:0)
   H2O + Phosphatidylglycerophosphate (ditetradecanoyl, n-C14:0) => Phosphatidylglycerol (ditetradecanoyl, n-C14:0) + Phosphate  (cytosol)
   Genes: WP_038619345.1 or WP_051595170.1

26. Phosphatidylserine syntase (n-C14:0)
   CDP-1,2-ditetradecanoylglycerol + L-Serine => CMP + H+ + Phosphatidylserine (ditetradecanoyl, n-C14:0)  (cytosol)
   Genes: WP_081804497.1

27. Phosphatidylserine decarboxylase (n-C14:0)
   H+ + Phosphatidylserine (ditetradecanoyl, n-C14:0) => CO2 + Phosphatidylethanolamine (ditetradecanoyl, n-C14:0)  (cytosol)

28. Phosphatidate phosphatase (n-C14:0)
   H2O + 1,2-ditetradecanoyl-sn-glycerol 3-phosphate => 1,2-Diacyl-sn-glycerol (ditetradecanoyl, n-C14:0) + Phosphate  (cytosol)
   Genes: WP_038619345.1

29. Diacylglycerol kinase (n-C14:0)
   1,2-Diacyl-sn-glycerol (ditetradecanoyl, n-C14:0) + ATP => ADP + H+ + 1,2-ditetradecanoyl-sn-glycerol 3-phosphate  (cytosol)
   Genes: WP_038615633.1

30. Glycerol-3-phosphate acyltransferase (C14:1), EC 2.3.1.15
   Glycerol 3-phosphate + Cis-tetradec-7-enoyl-[acyl-carrier protein] (n-C14:1) => 1-tetradec-7-enoyl-sn-glycerol 3-phosphate + Acyl carrier protein  (cytosol)

31. 1-tetradec-7-enoyl-sn-glycerol 3-phosphate O-acyltransferase (n-C14:1), EC 2.3.1.51
   1-tetradec-7-enoyl-sn-glycerol 3-phosphate + Cis-tetradec-7-enoyl-[acyl-carrier protein] (n-C14:1) => Acyl carrier protein + 1,2-ditetradec-7-enoyl-sn-glycerol 3-phosphate  (cytosol)

32. CDP-diacylglycerol synthetase (n-C14:1), EC 2.7.7.41
   CTP + H+ + 1,2-ditetradec-7-enoyl-sn-glycerol 3-phosphate => CDP-1,2-ditetradec-7-enoylglycerol + Diphosphate  (cytosol)
   Genes: WP_038620304.1

33. Phosphatidylglycerol synthase (n-C14:1)
   CDP-1,2-ditetradec-7-enoylglycerol + Glycerol 3-phosphate => CMP + H+ + Phosphatidylglycerophosphate (ditetradec-7-enoyl, n-C14:1)  (cytosol)
   Genes: WP_038617552.1

34. Phosphatidylglycerol phosphate phosphatase (n-C14:1)
   H2O + Phosphatidylglycerophosphate (ditetradec-7-enoyl, n-C14:1) => Phosphatidylglycerol (ditetradec-7-enoyl, n-C14:1) + Phosphate  (cytosol)
   Genes: WP_038619345.1 or WP_051595170.1

35. Phosphatidylserine syntase (n-C14:1)
   CDP-1,2-ditetradec-7-enoylglycerol + L-Serine => CMP + H+ + Phosphatidylserine (ditetradec-7-enoyl, n-C14:1)  (cytosol)
   Genes: WP_081804497.1

36. Phosphatidylserine decarboxylase (n-C14:1)
   H+ + Phosphatidylserine (ditetradec-7-enoyl, n-C14:1) => CO2 + Phosphatidylethanolamine (ditetradec-7-enoyl, n-C14:1)  (cytosol)

37. Phosphatidate phosphatase (n-C14:1)
   H2O + 1,2-ditetradec-7-enoyl-sn-glycerol 3-phosphate => 1,2-Diacyl-sn-glycerol (ditetradec-7-enoyl, n-C14:1) + Phosphate  (cytosol)
   Genes: WP_038619345.1

38. Diacylglycerol kinase (n-C14:1)
   1,2-Diacyl-sn-glycerol (ditetradec-7-enoyl, n-C14:1) + ATP => ADP + H+ + 1,2-ditetradec-7-enoyl-sn-glycerol 3-phosphate  (cytosol)
   Genes: WP_038615633.1

39. Glycerol-3-phosphate acyltransferase (C16:0), EC 2.3.1.15
   Glycerol 3-phosphate + Palmitoyl-ACP (n-C16:0ACP) => 1-hexadecanoyl-sn-glycerol 3-phosphate + Acyl carrier protein  (cytosol)
   Genes: WP_038624894.1

40. 1-hexadecanoyl-sn-glycerol 3-phosphate O-acyltransferase (n-C16:0), EC 2.3.1.51
   1-hexadecanoyl-sn-glycerol 3-phosphate + Palmitoyl-ACP (n-C16:0ACP) => Acyl carrier protein + 1,2-dihexadecanoyl-sn-glycerol 3-phosphate  (cytosol)
   Genes: WP_038622794.1

41. CDP-diacylglycerol synthetase (n-C16:0), EC 2.7.7.41
   CTP + H+ + 1,2-dihexadecanoyl-sn-glycerol 3-phosphate => CDP-1,2-dihexadecanoylglycerol + Diphosphate  (cytosol)
   Genes: WP_038620304.1

42. CDPPT160
   CDP-1,2-dihexadecanoylglycerol + Myo-Inositol => CMP + H+ + Phosphatidyl 1D myo inositol  (cytosol)

43. Phosphatidylglycerol synthase (n-C16:0), EC 2.7.8.5
   CDP-1,2-dihexadecanoylglycerol + Glycerol 3-phosphate => CMP + H+ + Phosphatidylglycerophosphate (dihexadecanoyl, n-C16:0)  (cytosol)
   Genes: WP_038617552.1

44. Phosphatidylglycerol phosphate phosphatase (n-C16:0), EC 3.1.3.27
   H2O + Phosphatidylglycerophosphate (dihexadecanoyl, n-C16:0) => Phosphatidylglycerol (dihexadecanoyl, n-C16:0) + Phosphate  (cytosol)
   Genes: WP_038619345.1 or WP_051595170.1

45. Phosphatidylserine syntase (n-C16:0), EC 2.7.8.8
   CDP-1,2-dihexadecanoylglycerol + L-Serine => CMP + H+ + Phosphatidylserine (dihexadecanoyl, n-C16:0)  (cytosol)
   Genes: WP_038620939.1 or WP_081804497.1

46. Phosphatidylserine decarboxylase (n-C16:0), EC 4.1.1.65
   H+ + Phosphatidylserine (dihexadecanoyl, n-C16:0) => CO2 + Phosphatidylethanolamine (dihexadecanoyl, n-C16:0)  (cytosol)
   Genes: WP_038619387.1

47. Phosphatidate phosphatase (n-C16:0), EC 3.1.3.4
   H2O + 1,2-dihexadecanoyl-sn-glycerol 3-phosphate => 1,2-Diacyl-sn-glycerol (dihexadecanoyl, n-C16:0) + Phosphate  (cytosol)
   Genes: WP_038619345.1 or WP_038622233.1

48. Diacylglycerol kinase (n-C16:0), EC 2.7.1.107
   1,2-Diacyl-sn-glycerol (dihexadecanoyl, n-C16:0) + ATP => ADP + H+ + 1,2-dihexadecanoyl-sn-glycerol 3-phosphate  (cytosol)
   Genes: WP_038615633.1

49. Glycerol-3-phosphate acyltransferase (C16:1), EC 2.3.1.15
   Glycerol 3-phosphate + Cis-hexadec-9-enoyl-[acyl-carrier protein] (n-C16:1) => 1-hexadec-9-enoyl-sn-glycerol 3-phosphate + Acyl carrier protein  (cytosol)
   Genes: WP_038624894.1

50. 1-hexadec-7-enoyl-sn-glycerol 3-phosphate O-acyltransferase (n-C16:1), EC 2.3.1.51
   1-hexadec-9-enoyl-sn-glycerol 3-phosphate + Cis-hexadec-9-enoyl-[acyl-carrier protein] (n-C16:1) => Acyl carrier protein + 1,2-dihexadec-9-enoyl-sn-glycerol 3-phosphate  (cytosol)

51. CDP-diacylglycerol synthetase (n-C16:1), EC 2.7.7.41
   CTP + H+ + 1,2-dihexadec-9-enoyl-sn-glycerol 3-phosphate => CDP-1,2-dihexadec-9-enoylglycerol + Diphosphate  (cytosol)
   Genes: WP_038620304.1

52. Phosphatidylglycerol synthase (n-C16:1), EC 2.7.8.5
   CDP-1,2-dihexadec-9-enoylglycerol + Glycerol 3-phosphate => CMP + H+ + Phosphatidylglycerophosphate (dihexadec-9-enoyl, n-C16:1)  (cytosol)
   Genes: WP_038617552.1

53. Phosphatidylglycerol phosphate phosphatase (n-C16:1), EC 3.1.3.27
   H2O + Phosphatidylglycerophosphate (dihexadec-9-enoyl, n-C16:1) => Phosphatidylglycerol (dihexadec-9-enoyl, n-C16:1) + Phosphate  (cytosol)
   Genes: WP_038619345.1 or WP_051595170.1

54. Phosphatidylserine syntase (n-C16:1), EC 2.7.8.8
   CDP-1,2-dihexadec-9-enoylglycerol + L-Serine => CMP + H+ + Phosphatidylserine (dihexadec-9-enoyl, n-C16:1)  (cytosol)
   Genes: WP_038620939.1 or WP_081804497.1

55. Phosphatidylserine decarboxylase (n-C16:1), EC 4.1.1.65
   H+ + Phosphatidylserine (dihexadec-9-enoyl, n-C16:1) => CO2 + Phosphatidylethanolamine (dihexadec-9enoyl, n-C16:1)  (cytosol)
   Genes: WP_038619387.1

56. Phosphatidate phosphatase (n-C16:1)
   H2O + 1,2-dihexadec-9-enoyl-sn-glycerol 3-phosphate => 1,2-Diacyl-sn-glycerol (dihexadec-9-enoyl, n-C16:1) + Phosphate  (cytosol)
   Genes: WP_038619345.1

57. Diacylglycerol kinase (n-C16:1)
   1,2-Diacyl-sn-glycerol (dihexadec-9-enoyl, n-C16:1) + ATP => ADP + H+ + 1,2-dihexadec-9-enoyl-sn-glycerol 3-phosphate  (cytosol)
   Genes: WP_038615633.1

58. Glycerol-3-phosphate acyltransferase (C18:0), EC 2.3.1.15
   Glycerol 3-phosphate + Octadecanoyl-ACP (n-C18:0ACP) => 1-octadecanoyl-sn-glycerol 3-phosphate + Acyl carrier protein  (cytosol)
   Genes: WP_038624894.1

59. 1-octadecanoyl-sn-glycerol 3-phosphate O-acyltransferase (n-C18:0), EC 2.3.1.51
   1-octadecanoyl-sn-glycerol 3-phosphate + Octadecanoyl-ACP (n-C18:0ACP) => Acyl carrier protein + 1,2-dioctadecanoyl-sn-glycerol 3-phosphate  (cytosol)

60. CDP-diacylglycerol synthetase (n-C18:0), EC 2.7.7.41
   CTP + H+ + 1,2-dioctadecanoyl-sn-glycerol 3-phosphate => CDP-1,2-dioctadecanoylglycerol + Diphosphate  (cytosol)
   Genes: WP_038620304.1

61. Phosphatidylglycerol synthase (n-C18:0), EC 2.7.8.5
   CDP-1,2-dioctadecanoylglycerol + Glycerol 3-phosphate => CMP + H+ + Phosphatidylglycerophosphate (dioctadecanoyl, n-C18:0)  (cytosol)
   Genes: WP_038617552.1

62. Phosphatidylglycerol phosphate phosphatase (n-C18:0), EC 3.1.3.27
   H2O + Phosphatidylglycerophosphate (dioctadecanoyl, n-C18:0) => Phosphatidylglycerol (dioctadecanoyl, n-C18:0) + Phosphate  (cytosol)
   Genes: WP_038619345.1 or WP_051595170.1

63. Phosphatidylserine syntase (n-C18:0), EC 2.7.8.8
   CDP-1,2-dioctadecanoylglycerol + L-Serine => CMP + H+ + Phosphatidylserine (dioctadecanoyl, n-C18:0)  (cytosol)
   Genes: WP_038620939.1 or WP_081804497.1

64. Phosphatidylserine decarboxylase (n-C18:0), EC 4.1.1.65
   H+ + Phosphatidylserine (dioctadecanoyl, n-C18:0) => CO2 + Phosphatidylethanolamine (dioctadecanoyl, n-C18:0)  (cytosol)
   Genes: WP_038619387.1

65. Phosphatidate phosphatase (n-C18:0)
   H2O + 1,2-dioctadecanoyl-sn-glycerol 3-phosphate => 1,2-Diacyl-sn-glycerol (dioctadecanoyl, n-C18:0) + Phosphate  (cytosol)
   Genes: WP_038619345.1

66. Diacylglycerol kinase (n-C18:0)
   1,2-Diacyl-sn-glycerol (dioctadecanoyl, n-C18:0) + ATP => ADP + H+ + 1,2-dioctadecanoyl-sn-glycerol 3-phosphate  (cytosol)
   Genes: WP_038615633.1

67. Glycerol-3-phosphate acyltransferase (C18:1), EC 2.3.1.15
   Glycerol 3-phosphate + Cis-octadec-11-enoyl-[acyl-carrier protein] (n-C18:1) => 1-octadec-11-enoyl-sn-glycerol 3-phosphate + Acyl carrier protein  (cytosol)
   Genes: WP_038624894.1

68. 1-octadec-7-enoyl-sn-glycerol 3-phosphate O-acyltransferase (n-C18:1), EC 2.3.1.51
   1-octadec-11-enoyl-sn-glycerol 3-phosphate + Cis-octadec-11-enoyl-[acyl-carrier protein] (n-C18:1) => Acyl carrier protein + 1,2-dioctadec-11-enoyl-sn-glycerol 3-phosphate  (cytosol)

69. CDP-diacylglycerol synthetase (n-C18:1), EC 2.7.7.41
   CTP + H+ + 1,2-dioctadec-11-enoyl-sn-glycerol 3-phosphate => CDP-1,2-dioctadec-11-enoylglycerol + Diphosphate  (cytosol)
   Genes: WP_038620304.1

70. Phosphatidylglycerol synthase (n-C18:1), EC 2.7.8.5
   CDP-1,2-dioctadec-11-enoylglycerol + Glycerol 3-phosphate => CMP + H+ + Phosphatidylglycerophosphate (dioctadec-11-enoyl, n-C18:1)  (cytosol)
   Genes: WP_038617552.1

71. Phosphatidylglycerol phosphate phosphatase (n-C18:1), EC 3.1.3.27
   H2O + Phosphatidylglycerophosphate (dioctadec-11-enoyl, n-C18:1) => Phosphatidylglycerol (dioctadec-11-enoyl, n-C18:1) + Phosphate  (cytosol)
   Genes: WP_038619345.1 or WP_051595170.1

72. Phosphatidylserine syntase (n-C18:1), EC 2.7.8.8
   CDP-1,2-dioctadec-11-enoylglycerol + L-Serine => CMP + H+ + Phosphatidylserine (dioctadec-11-enoyl, n-C18:1)  (cytosol)
   Genes: WP_038620939.1 or WP_081804497.1

73. Phosphatidylserine decarboxylase (n-C18:1), EC 4.1.1.65
   H+ + Phosphatidylserine (dioctadec-11-enoyl, n-C18:1) => CO2 + Phosphatidylethanolamine (dioctadec-11-enoyl, n-C18:1)  (cytosol)
   Genes: WP_038619387.1

74. Phosphatidate phosphatase (n-C18:1)
   H2O + 1,2-dioctadec-11-enoyl-sn-glycerol 3-phosphate => 1,2-Diacyl-sn-glycerol (dioctadec-11-enoyl, n-C18:1) + Phosphate  (cytosol)
   Genes: WP_038619345.1

75. Diacylglycerol kinase (n-C18:1)
   1,2-Diacyl-sn-glycerol (dioctadec-11-enoyl, n-C18:1) + ATP => ADP + H+ + 1,2-dioctadec-11-enoyl-sn-glycerol 3-phosphate  (cytosol)
   Genes: WP_038615633.1

76. Lysophospholipase L2 (2-acylglycerophosphoethanolamine, n-C16:0), EC 3.1.1.5
   2-Acyl-sn-glycero-3-phosphoethanolamine (n-C16:0) + H2O => Sn-Glycero-3-phosphoethanolamine + H+ + Hexadecanoate (n-C16:0)  (cytosol)
   Genes: WP_051595766.1

77. Glycerophosphodiester phosphodiesterase (Glycerophosphoethanolamine), EC 3.1.4.46
   Sn-Glycero-3-phosphoethanolamine + H2O => Ethanolamine + Glycerol 3-phosphate + H+  (cytosol)
   Genes: WP_038623011.1

78. 2-acyl-glycerophospho-ethanolamine acyltransferase (n-C16:0), EC 2.3.1.40
   2-Acyl-sn-glycero-3-phosphoethanolamine (n-C16:0) + ATP + Hexadecanoate (n-C16:0) => AMP + Phosphatidylethanolamine (dihexadecanoyl, n-C16:0) + Diphosphate  (cytosol)
   Genes: WP_038622478.1

79. 2-acyl-glycerophospho-glycerol acyltransferase (n-C16:0)
   2-Acyl-sn-glycero-3-phosphoglycerol (n-C16:0) + ATP + Hexadecanoate (n-C16:0) => AMP + Phosphatidylglycerol (dihexadecanoyl, n-C16:0) + Diphosphate  (cytosol)
   Genes: WP_038622478.1

80. Lysophospholipase L2 (2-acylglycerophosphoethanolamine, n-C18:0), EC 3.1.1.5
   2-Acyl-sn-glycero-3-phosphoethanolamine (n-C18:0) + H2O => Sn-Glycero-3-phosphoethanolamine + H+ + Octadecanoate (n-C18:0)  (cytosol)
   Genes: WP_051595766.1

81. 2-acyl-glycerophospho-ethanolamine acyltransferase (n-C18:0), EC 2.3.1.40
   2-Acyl-sn-glycero-3-phosphoethanolamine (n-C18:0) + ATP + Octadecanoate (n-C18:0) => AMP + Phosphatidylethanolamine (dioctadecanoyl, n-C18:0) + Diphosphate  (cytosol)
   Genes: WP_038622478.1

82. 2-acyl-glycerophospho-glycerol acyltransferase (n-C18:0)
   2-Acyl-sn-glycero-3-phosphoglycerol (n-C18:0) + ATP + Octadecanoate (n-C18:0) => AMP + Phosphatidylglycerol (dioctadecanoyl, n-C18:0) + Diphosphate  (cytosol)
   Genes: WP_038622478.1

83. Phosphatidylglycerol phosphate phosphatase (periplasm, n-C14:0), EC 3.1.3.27
   H2O + Phosphatidylglycerophosphate (didodecanoyl, n-C12:0) => Phosphatidylglycerol (didodecanoyl, n-C12:0) + Phosphate  (periplasm)
   Genes: WP_038619345.1 or WP_051595170.1

84. Cardiolipin synthase (periplasmic, n-C12:0)
   2 Phosphatidylglycerol (didodecanoyl, n-C12:0) <=> Cardiolipin (tetradodecanoyl, n-C12:0) + Glycerol  (periplasm)
   Genes: WP_038618789.1 or WP_038621376.1 or WP_081804315.1

85. Cardiolipin hydrolase (periplasm, n-C12:0)
   Cardiolipin (tetradodecanoyl, n-C12:0) + H2O => H+ + 1,2-didodecanoyl-sn-glycerol 3-phosphate + Phosphatidylglycerol (didodecanoyl, n-C12:0)  (periplasm)

86. Phospholipase A2 (phosphatidate, n-C12:0) (periplasm), EC 3.1.1.4
   H2O + 1,2-didodecanoyl-sn-glycerol 3-phosphate => 1-dodecanoyl-sn-glycerol 3-phosphate + Dodecanoate (n-C12:0) + H+  (periplasm)
   Genes: WP_038616279.1

87. Lysophospholipase L1 (2-acylglycerophosphotidate, n-C12:0) (periplasm), EC 3.1.1.5
   1-dodecanoyl-sn-glycerol 3-phosphate + H2O => Dodecanoate (n-C12:0) + Glycerol 3-phosphate + H+  (periplasm)
   Genes: WP_038615613.1

88. Phospholipase A1 (phosphatidylglycerol, n-C12:0) (periplasm)
   H2O + Phosphatidylglycerol (didodecanoyl, n-C12:0) => 2-Acyl-sn-glycero-3-phosphoglycerol (n-C12:0) + Dodecanoate (n-C12:0) + H+  (periplasm)
   Genes: WP_038616279.1

89. Phospholipase A2 (phosphatidylglycerol, n-C12:0) (periplasm)
   H2O + Phosphatidylglycerol (didodecanoyl, n-C12:0) => 1-Acyl-sn-glycero-3-phosphoglycerol (n-C12:0) + Dodecanoate (n-C12:0) + H+  (periplasm)
   Genes: WP_038616279.1

90. Lysophospholipase L1 (2-acylglycerophosphoglycerol, n-C12:0) (periplasm)
   1-Acyl-sn-glycero-3-phosphoglycerol (n-C12:0) + H2O => Dodecanoate (n-C12:0) + Glycerophosphoglycerol + H+  (periplasm)
   Genes: WP_038615613.1

91. Glycerophosphodiester phosphodiesterase (Glycerophosphoglycerol), EC 3.1.4.46
   Glycerophosphoglycerol + H2O => Glycerol + Glycerol 3-phosphate + H+  (periplasm)

92. Cardiolipin synthase (periplasmic, n-C14:0)
   2 Phosphatidylglycerol (ditetradecanoyl, n-C14:0) <=> Cardiolipin (tetratetradecanoyl, n-C14:0) + Glycerol  (periplasm)
   Genes: WP_038618789.1 or WP_081804315.1

93. Cardiolipin hydrolase (periplasm, n-C14:0)
   Cardiolipin (tetratetradecanoyl, n-C14:0) + H2O => H+ + 1,2-ditetradecanoyl-sn-glycerol 3-phosphate + Phosphatidylglycerol (ditetradecanoyl, n-C14:0)  (periplasm)

94. Phosphatidate phosphatase (periplasmic, n-C14:0)
   H2O + 1,2-ditetradecanoyl-sn-glycerol 3-phosphate => 1,2-Diacyl-sn-glycerol (ditetradecanoyl, n-C14:0) + Phosphate  (periplasm)
   Genes: WP_038619345.1

95. Phospholipase A2 (phosphatidate, n-C14:0) (periplasm), EC 3.1.1.4
   H2O + 1,2-ditetradecanoyl-sn-glycerol 3-phosphate => 1-tetradecanoyl-sn-glycerol 3-phosphate + H+ + Tetradecanoate (n-C14:0)  (periplasm)
   Genes: WP_038616279.1

96. Lysophospholipase L1 (2-acylglycerophosphotidate, n-C14:0) (periplasm), EC 3.1.1.5
   1-tetradecanoyl-sn-glycerol 3-phosphate + H2O => Glycerol 3-phosphate + H+ + Tetradecanoate (n-C14:0)  (periplasm)
   Genes: WP_038615613.1

97. Phospholipase A1 (phosphatidylglycerol, n-C14:0) (periplasm)
   H2O + Phosphatidylglycerol (ditetradecanoyl, n-C14:0) => 2-Acyl-sn-glycero-3-phosphoglycerol (n-C14:0) + H+ + Tetradecanoate (n-C14:0)  (periplasm)
   Genes: WP_038616279.1

98. Phospholipase A2 (phosphatidylglycerol, n-C14:0) (periplasm)
   H2O + Phosphatidylglycerol (ditetradecanoyl, n-C14:0) => 1-Acyl-sn-glycero-3-phosphoglycerol (n-C14:0) + H+ + Tetradecanoate (n-C14:0)  (periplasm)
   Genes: WP_038616279.1

99. Lysophospholipase L1 (2-acylglycerophosphoglycerol, n-C14:0) (periplasm)
   1-Acyl-sn-glycero-3-phosphoglycerol (n-C14:0) + H2O => Glycerophosphoglycerol + H+ + Tetradecanoate (n-C14:0)  (periplasm)
   Genes: WP_038615613.1

100. Cardiolipin synthase (periplasmic, n-C14:1)
   2 Phosphatidylglycerol (ditetradec-7-enoyl, n-C14:1) <=> Cardiolipin (tetratetradec-7-enoyl, n-C14:1) + Glycerol  (periplasm)
   Genes: WP_038618789.1 or WP_081804315.1

101. Cardiolipin hydrolase (periplasm, n-C14:1)
   Cardiolipin (tetratetradec-7-enoyl, n-C14:1) + H2O => H+ + 1,2-ditetradec-7-enoyl-sn-glycerol 3-phosphate + Phosphatidylglycerol (ditetradec-7-enoyl, n-C14:1)  (periplasm)

102. Phosphatidate phosphatase (periplasmic, n-C14:1)
   H2O + 1,2-ditetradec-7-enoyl-sn-glycerol 3-phosphate => 1,2-Diacyl-sn-glycerol (ditetradec-7-enoyl, n-C14:1) + Phosphate  (periplasm)
   Genes: WP_038619345.1

103. Phospholipase A2 (phosphatidate, n-C14:1) (periplasm), EC 3.1.1.4
   H2O + 1,2-ditetradec-7-enoyl-sn-glycerol 3-phosphate => 1-tetradec-7-enoyl-sn-glycerol 3-phosphate + H+ + Tetradecenoate (n-C14:1)  (periplasm)
   Genes: WP_038616279.1

104. Lysophospholipase L1 (2-acylglycerophosphotidate, n-C14:1) (periplasm), EC 3.1.1.5
   1-tetradec-7-enoyl-sn-glycerol 3-phosphate + H2O => Glycerol 3-phosphate + H+ + Tetradecenoate (n-C14:1)  (periplasm)
   Genes: WP_038615613.1

105. Phospholipase A1 (phosphatidylglycerol, n-C14:1) (periplasm)
   H2O + Phosphatidylglycerol (ditetradec-7-enoyl, n-C14:1) => 2-Acyl-sn-glycero-3-phosphoglycerol (n-C14:1) + H+ + Tetradecenoate (n-C14:1)  (periplasm)
   Genes: WP_038616279.1

106. Phospholipase A2 (phosphatidylglycerol, n-C14:1) (periplasm)
   H2O + Phosphatidylglycerol (ditetradec-7-enoyl, n-C14:1) => 1-Acyl-sn-glycero-3-phosphoglycerol (n-C14:1) + H+ + Tetradecenoate (n-C14:1)  (periplasm)
   Genes: WP_038616279.1

107. Lysophospholipase L1 (2-acylglycerophosphoglycerol, n-C14:1) (periplasm)
   1-Acyl-sn-glycero-3-phosphoglycerol (n-C14:1) + H2O => Glycerophosphoglycerol + H+ + Tetradecenoate (n-C14:1)  (periplasm)
   Genes: WP_038615613.1

108. Cardiolipin synthase (periplasmic, n-C16:0)
   2 Phosphatidylglycerol (dihexadecanoyl, n-C16:0) <=> Cardiolipin (tetrahexadecanoyl, n-C16:0) + Glycerol  (periplasm)
   Genes: WP_038618789.1 or WP_038621376.1 or WP_081804315.1

109. Cardiolipin hydrolase (periplasm, n-C16:0)
   Cardiolipin (tetrahexadecanoyl, n-C16:0) + H2O => H+ + 1,2-dihexadecanoyl-sn-glycerol 3-phosphate + Phosphatidylglycerol (dihexadecanoyl, n-C16:0)  (periplasm)

110. Phospholipase A2 (phosphatidate, n-C16:0) (periplasm), EC 3.1.1.4
   H2O + 1,2-dihexadecanoyl-sn-glycerol 3-phosphate => 1-hexadecanoyl-sn-glycerol 3-phosphate + H+ + Hexadecanoate (n-C16:0)  (periplasm)
   Genes: WP_038616279.1

111. Lysophospholipase L1 (2-acylglycerophosphotidate, n-C16:0) (periplasm), EC 3.1.1.5
   1-hexadecanoyl-sn-glycerol 3-phosphate + H2O => Glycerol 3-phosphate + H+ + Hexadecanoate (n-C16:0)  (periplasm)
   Genes: WP_038615613.1

112. Phospholipase A1 (phosphatidylglycerol, n-C16:0) (periplasm)
   H2O + Phosphatidylglycerol (dihexadecanoyl, n-C16:0) => 2-Acyl-sn-glycero-3-phosphoglycerol (n-C16:0) + H+ + Hexadecanoate (n-C16:0)  (periplasm)
   Genes: WP_038616279.1

113. Phospholipase A2 (phosphatidylglycerol, n-C16:0) (periplasm)
   H2O + Phosphatidylglycerol (dihexadecanoyl, n-C16:0) => 1-Acyl-sn-glycero-3-phosphoglycerol (n-C16:0) + H+ + Hexadecanoate (n-C16:0)  (periplasm)
   Genes: WP_038616279.1

114. Lysophospholipase L1 (2-acylglycerophosphoglycerol, n-C16:0) (periplasm)
   1-Acyl-sn-glycero-3-phosphoglycerol (n-C16:0) + H2O => Glycerophosphoglycerol + H+ + Hexadecanoate (n-C16:0)  (periplasm)
   Genes: WP_038615613.1

115. Cardiolipin synthase (periplasmic, n-C16:1)
   2 Phosphatidylglycerol (dihexadec-9-enoyl, n-C16:1) <=> Cardiolipin (tetrahexadec-9-enoyl, n-C16:1) + Glycerol  (periplasm)
   Genes: WP_038618789.1 or WP_038621376.1 or WP_081804315.1

116. Cardiolipin hydrolase (periplasm, n-C16:1)
   Cardiolipin (tetrahexadec-9-enoyl, n-C16:1) + H2O => H+ + 1,2-dihexadec-9-enoyl-sn-glycerol 3-phosphate + Phosphatidylglycerol (dihexadec-9-enoyl, n-C16:1)  (periplasm)

117. Phospholipase A2 (phosphatidate, n-C16:1) (periplasm)
   H2O + 1,2-dihexadec-9-enoyl-sn-glycerol 3-phosphate => 1-hexadec-9-enoyl-sn-glycerol 3-phosphate + H+ + Hexadecenoate (n-C16:1)  (periplasm)
   Genes: WP_038616279.1

118. Lysophospholipase L1 (2-acylglycerophosphotidate, n-C16:1) (periplasm)
   1-hexadec-9-enoyl-sn-glycerol 3-phosphate + H2O => Glycerol 3-phosphate + H+ + Hexadecenoate (n-C16:1)  (periplasm)
   Genes: WP_038615613.1

119. Phospholipase A1 (phosphatidylglycerol, n-C16:1) (periplasm)
   H2O + Phosphatidylglycerol (dihexadec-9-enoyl, n-C16:1) => 2-Acyl-sn-glycero-3-phosphoglycerol (n-C16:1) + H+ + Hexadecenoate (n-C16:1)  (periplasm)
   Genes: WP_038616279.1

120. Phospholipase A2 (phosphatidylglycerol, n-C16:1) (periplasm)
   H2O + Phosphatidylglycerol (dihexadec-9-enoyl, n-C16:1) => 1-Acyl-sn-glycero-3-phosphoglycerol (n-C16:1) + H+ + Hexadecenoate (n-C16:1)  (periplasm)
   Genes: WP_038616279.1

121. Lysophospholipase L1 (2-acylglycerophosphoglycerol, n-C16:1) (periplasm)
   1-Acyl-sn-glycero-3-phosphoglycerol (n-C16:1) + H2O => Glycerophosphoglycerol + H+ + Hexadecenoate (n-C16:1)  (periplasm)
   Genes: WP_038615613.1

122. Cardiolipin synthase (periplasmic, n-C18:0)
   2 Phosphatidylglycerol (dioctadecanoyl, n-C18:0) <=> Cardiolipin (tetraoctadecanoyl, n-C18:0) + Glycerol  (periplasm)
   Genes: WP_038618789.1 or WP_038621376.1 or WP_081804315.1

123. Cardiolipin hydrolase (periplasm, n-C18:0)
   Cardiolipin (tetraoctadecanoyl, n-C18:0) + H2O => H+ + 1,2-dioctadecanoyl-sn-glycerol 3-phosphate + Phosphatidylglycerol (dioctadecanoyl, n-C18:0)  (periplasm)

124. Phospholipase A2 (phosphatidate, n-C18:0) (periplasm), EC 3.1.1.4
   H2O + 1,2-dioctadecanoyl-sn-glycerol 3-phosphate => 1-octadecanoyl-sn-glycerol 3-phosphate + H+ + Octadecanoate (n-C18:0)  (periplasm)
   Genes: WP_038616279.1

125. Lysophospholipase L1 (2-acylglycerophosphotidate, n-C18:0) (periplasm), EC 3.1.1.5
   1-octadecanoyl-sn-glycerol 3-phosphate + H2O => Glycerol 3-phosphate + H+ + Octadecanoate (n-C18:0)  (periplasm)
   Genes: WP_038615613.1

126. Phospholipase A1 (phosphatidylglycerol, n-C18:0) (periplasm)
   H2O + Phosphatidylglycerol (dioctadecanoyl, n-C18:0) => 2-Acyl-sn-glycero-3-phosphoglycerol (n-C18:0) + H+ + Octadecanoate (n-C18:0)  (periplasm)
   Genes: WP_038616279.1

127. Phospholipase A2 (phosphatidylglycerol, n-C18:0) (periplasm)
   H2O + Phosphatidylglycerol (dioctadecanoyl, n-C18:0) => 1-Acyl-sn-glycero-3-phosphoglycerol (n-C18:0) + H+ + Octadecanoate (n-C18:0)  (periplasm)
   Genes: WP_038616279.1

128. Lysophospholipase L1 (2-acylglycerophosphoglycerol, n-C18:0) (periplasm)
   1-Acyl-sn-glycero-3-phosphoglycerol (n-C18:0) + H2O => Glycerophosphoglycerol + H+ + Octadecanoate (n-C18:0)  (periplasm)
   Genes: WP_038615613.1

129. Cardiolipin synthase (periplasmic, n-C18:1)
   2 Phosphatidylglycerol (dioctadec-11-enoyl, n-C18:1) <=> Cardiolipin (tetraoctadec-11-enoyl, n-C18:1) + Glycerol  (periplasm)
   Genes: WP_038618789.1 or WP_038621376.1 or WP_081804315.1

130. Cardiolipin hydrolase (periplasm, n-C18:1)
   Cardiolipin (tetraoctadec-11-enoyl, n-C18:1) + H2O => H+ + 1,2-dioctadec-11-enoyl-sn-glycerol 3-phosphate + Phosphatidylglycerol (dioctadec-11-enoyl, n-C18:1)  (periplasm)

131. Phospholipase A2 (phosphatidate, n-C18:1) (periplasm)
   H2O + 1,2-dioctadec-11-enoyl-sn-glycerol 3-phosphate => 1-octadec-11-enoyl-sn-glycerol 3-phosphate + H+ + Octadecenoate (n-C18:1)  (periplasm)
   Genes: WP_038616279.1

132. Lysophospholipase L1 (2-acylglycerophosphotidate, n-C18:1) (periplasm)
   1-octadec-11-enoyl-sn-glycerol 3-phosphate + H2O => Glycerol 3-phosphate + H+ + Octadecenoate (n-C18:1)  (periplasm)
   Genes: WP_038615613.1

133. Phospholipase A1 (phosphatidylglycerol, n-C18:1) (periplasm)
   H2O + Phosphatidylglycerol (dioctadec-11-enoyl, n-C18:1) => 2-Acyl-sn-glycero-3-phosphoglycerol (n-C18:1) + H+ + Octadecenoate (n-C18:1)  (periplasm)
   Genes: WP_038616279.1

134. Phospholipase A2 (phosphatidylglycerol, n-C18:1) (periplasm)
   H2O + Phosphatidylglycerol (dioctadec-11-enoyl, n-C18:1) => 1-Acyl-sn-glycero-3-phosphoglycerol (n-C18:1) + H+ + Octadecenoate (n-C18:1)  (periplasm)
   Genes: WP_038616279.1

135. Lysophospholipase L1 (2-acylglycerophosphoglycerol, n-C18:1) (periplasm)
   1-Acyl-sn-glycero-3-phosphoglycerol (n-C18:1) + H2O => Glycerophosphoglycerol + H+ + Octadecenoate (n-C18:1)  (periplasm)
   Genes: WP_038615613.1

136. Phosphatidylglycerol phosphate phosphatase (periplasm, n-C14:0)
   H2O + Phosphatidylglycerophosphate (ditetradecanoyl, n-C14:0) => Phosphatidylglycerol (ditetradecanoyl, n-C14:0) + Phosphate  (periplasm)
   Genes: WP_038619345.1 or WP_051595170.1

137. Phosphatidylglycerol phosphate phosphatase (periplasm, n-C14:1)
   H2O + Phosphatidylglycerophosphate (ditetradec-7-enoyl, n-C14:1) => Phosphatidylglycerol (ditetradec-7-enoyl, n-C14:1) + Phosphate  (periplasm)
   Genes: WP_038619345.1 or WP_051595170.1

138. Phosphatidylglycerol phosphate phosphatase (periplasm, n-C16:0), EC 3.1.3.27
   H2O + Phosphatidylglycerophosphate (dihexadecanoyl, n-C16:0) => Phosphatidylglycerol (dihexadecanoyl, n-C16:0) + Phosphate  (periplasm)
   Genes: WP_038619345.1 or WP_051595170.1

139. Phosphatidylglycerol phosphate phosphatase (periplasm, n-C16:1), EC 3.1.3.27
   H2O + Phosphatidylglycerophosphate (dihexadec-9-enoyl, n-C16:1) => Phosphatidylglycerol (dihexadec-9-enoyl, n-C16:1) + Phosphate  (periplasm)
   Genes: WP_038619345.1 or WP_051595170.1

140. Phosphatidylglycerol phosphate phosphatase (periplasm, n-C18:0), EC 3.1.3.27
   H2O + Phosphatidylglycerophosphate (dioctadecanoyl, n-C18:0) => Phosphatidylglycerol (dioctadecanoyl, n-C18:0) + Phosphate  (periplasm)
   Genes: WP_038619345.1 or WP_051595170.1

141. Phosphatidylglycerol phosphate phosphatase (periplasm, n-C18:1), EC 3.1.3.27
   H2O + Phosphatidylglycerophosphate (dioctadec-11-enoyl, n-C18:1) => Phosphatidylglycerol (dioctadec-11-enoyl, n-C18:1) + Phosphate  (periplasm)
   Genes: WP_038619345.1 or WP_051595170.1

142. Phospholipase A1 (phosphatidylethanolamine, n-C12:0) (periplasm)
   H2O + Phosphatidylethanolamine (didodecanoyl, n-C12:0) => 2-Acyl-sn-glycero-3-phosphoethanolamine (n-C12:0) + Dodecanoate (n-C12:0) + H+  (periplasm)
   Genes: WP_038616279.1

143. Phospholipase A1 (phosphatidylethanolamine, n-C14:0) (periplasm)
   H2O + Phosphatidylethanolamine (ditetradecanoyl, n-C14:0) => 2-Acyl-sn-glycero-3-phosphoethanolamine (n-C14:0) + H+ + Tetradecanoate (n-C14:0)  (periplasm)
   Genes: WP_038616279.1

144. Phospholipase A1 (phosphatidylethanolamine, n-C14:1) (periplasm)
   H2O + Phosphatidylethanolamine (ditetradec-7-enoyl, n-C14:1) => 2-Acyl-sn-glycero-3-phosphoethanolamine (n-C14:1) + H+ + Tetradecenoate (n-C14:1)  (periplasm)
   Genes: WP_038616279.1

145. Phospholipase A1 (phosphatidylethanolamine, n-C16:0) (periplasm), EC 3.1.1.32
   H2O + Phosphatidylethanolamine (dihexadecanoyl, n-C16:0) => 2-Acyl-sn-glycero-3-phosphoethanolamine (n-C16:0) + H+ + Hexadecanoate (n-C16:0)  (periplasm)
   Genes: WP_038616279.1

146. Phospholipase A1 (phosphatidylethanolamine, n-C16:1) (periplasm)
   H2O + Phosphatidylethanolamine (dihexadec-9enoyl, n-C16:1) => 2-Acyl-sn-glycero-3-phosphoethanolamine (n-C16:1) + H+ + Hexadecenoate (n-C16:1)  (periplasm)
   Genes: WP_038616279.1

147. Phospholipase A1 (phosphatidylethanolamine, n-C18:0) (periplasm), EC 3.1.1.32
   H2O + Phosphatidylethanolamine (dioctadecanoyl, n-C18:0) => 2-Acyl-sn-glycero-3-phosphoethanolamine (n-C18:0) + H+ + Octadecanoate (n-C18:0)  (periplasm)
   Genes: WP_038616279.1

148. Phospholipase A1 (phosphatidylethanolamine, n-C18:1) (periplasm)
   H2O + Phosphatidylethanolamine (dioctadec-11-enoyl, n-C18:1) => 2-Acyl-sn-glycero-3-phosphoethanolamine (n-C18:1) + H+ + Octadecenoate (n-C18:1)  (periplasm)
   Genes: WP_038616279.1

149. Phospholipase A2 (phosphatidylethanolamine, n-C12:0) (periplasm)
   H2O + Phosphatidylethanolamine (didodecanoyl, n-C12:0) => 1-Acyl-sn-glycero-3-phosphoethanolamine (n-C12:0) + Dodecanoate (n-C12:0) + H+  (periplasm)
   Genes: WP_038616279.1

150. Lysophospholipase L1 (2-acylglycerophosphoethanolamine, n-C12:0) (periplasm)
   1-Acyl-sn-glycero-3-phosphoethanolamine (n-C12:0) + H2O => Dodecanoate (n-C12:0) + Sn-Glycero-3-phosphoethanolamine + H+  (periplasm)
   Genes: WP_038615613.1

151. Phospholipase A2 (phosphatidylethanolamine, n-C14:0) (periplasm)
   H2O + Phosphatidylethanolamine (ditetradecanoyl, n-C14:0) => 1-Acyl-sn-glycero-3-phosphoethanolamine (n-C14:0) + H+ + Tetradecanoate (n-C14:0)  (periplasm)
   Genes: WP_038616279.1

152. Lysophospholipase L1 (2-acylglycerophosphoethanolamine, n-C14:0) (periplasm)
   1-Acyl-sn-glycero-3-phosphoethanolamine (n-C14:0) + H2O => Sn-Glycero-3-phosphoethanolamine + H+ + Tetradecanoate (n-C14:0)  (periplasm)
   Genes: WP_038615613.1

153. Phospholipase A2 (phosphatidylethanolamine, n-C14:1) (periplasm)
   H2O + Phosphatidylethanolamine (ditetradec-7-enoyl, n-C14:1) => 1-Acyl-sn-glycero-3-phosphoethanolamine (n-C14:1) + H+ + Tetradecenoate (n-C14:1)  (periplasm)
   Genes: WP_038616279.1

154. Lysophospholipase L1 (2-acylglycerophosphoethanolamine, n-C14:1) (periplasm)
   1-Acyl-sn-glycero-3-phosphoethanolamine (n-C14:1) + H2O => Sn-Glycero-3-phosphoethanolamine + H+ + Tetradecenoate (n-C14:1)  (periplasm)
   Genes: WP_038615613.1

155. Phospholipase A2 (phosphatidylethanolamine, n-C16:0) (periplasm)
   H2O + Phosphatidylethanolamine (dihexadecanoyl, n-C16:0) => 1-Acyl-sn-glycero-3-phosphoethanolamine (n-C16:0) + H+ + Hexadecanoate (n-C16:0)  (periplasm)
   Genes: WP_038616279.1

156. Lysophospholipase L1 (2-acylglycerophosphoethanolamine, n-C16:0) (periplasm)
   1-Acyl-sn-glycero-3-phosphoethanolamine (n-C16:0) + H2O => Sn-Glycero-3-phosphoethanolamine + H+ + Hexadecanoate (n-C16:0)  (periplasm)
   Genes: WP_038615613.1

157. Phospholipase A2 (phosphatidylethanolamine, n-C16:1) (periplasm)
   H2O + Phosphatidylethanolamine (dihexadec-9enoyl, n-C16:1) => 1-Acyl-sn-glycero-3-phosphoethanolamine (n-C16:1) + H+ + Hexadecenoate (n-C16:1)  (periplasm)
   Genes: WP_038616279.1

158. Lysophospholipase L1 (2-acylglycerophosphoethanolamine, n-C16:1) (periplasm)
   1-Acyl-sn-glycero-3-phosphoethanolamine (n-C16:1) + H2O => Sn-Glycero-3-phosphoethanolamine + H+ + Hexadecenoate (n-C16:1)  (periplasm)
   Genes: WP_038615613.1

159. Phospholipase A2 (phosphatidylethanolamine, n-C18:0) (periplasm)
   H2O + Phosphatidylethanolamine (dioctadecanoyl, n-C18:0) => 1-Acyl-sn-glycero-3-phosphoethanolamine (n-C18:0) + H+ + Octadecanoate (n-C18:0)  (periplasm)
   Genes: WP_038616279.1

160. Lysophospholipase L1 (2-acylglycerophosphoethanolamine, n-C18:0) (periplasm)
   1-Acyl-sn-glycero-3-phosphoethanolamine (n-C18:0) + H2O => Sn-Glycero-3-phosphoethanolamine + H+ + Octadecanoate (n-C18:0)  (periplasm)
   Genes: WP_038615613.1

161. Phospholipase A2 (phosphatidylethanolamine, n-C18:1) (periplasm)
   H2O + Phosphatidylethanolamine (dioctadec-11-enoyl, n-C18:1) => 1-Acyl-sn-glycero-3-phosphoethanolamine (n-C18:1) + H+ + Octadecenoate (n-C18:1)  (periplasm)
   Genes: WP_038616279.1

162. Lysophospholipase L1 (2-acylglycerophosphoethanolamine, n-C18:1) (periplasm)
   1-Acyl-sn-glycero-3-phosphoethanolamine (n-C18:1) + H2O => Sn-Glycero-3-phosphoethanolamine + H+ + Octadecenoate (n-C18:1)  (periplasm)
   Genes: WP_038615613.1

Genes: WP_038622478.1, WP_038622794.1, WP_038618789.1, WP_038621376.1, WP_081804315.1, WP_038615633.1, WP_038620304.1, WP_038624894.1, WP_038622167.1, WP_038623011.1, WP_038615613.1, WP_051595766.1, WP_038619345.1, WP_038622233.1, WP_051595170.1, WP_038617552.1, WP_038616279.1, WP_038619387.1, WP_038620939.1, WP_081804497.1